Organism: Thrips palmi. Proteins placed by automatic annotation (unreviewed entries).

Member: diacylglycerol O-acyltransferase (EC 2.3.1.20); long-chain-alcohol O-fatty-acyltransferase (EC 2.3.1.75). Genes: LOC117648394 (A0A6P8Z2S7)
  an acyl-CoA + a 1,2-diacyl-sn-glycerol = a triacyl-sn-glycerol + CoA [RHEA:10868]
  a long chain fatty alcohol + a fatty acyl-CoA = a long-chain alcohol wax ester + CoA [RHEA:38443]

Pathway: triacylglycerol biosynthesis (glycerolipid metabolism) in Thrips palmi.
